# Protein modification > phosphorylation

Organism: Beta vulgaris subsp. vulgaris
Source: MapMan bin assignment (MapMan store resource 534)

Protein modification > phosphorylation > TKL protein kinase superfamily (403):
bv1_000640_czwr bv1_000900_djas bv1_001490_cedf bv1_001690_gsjt bv1_001710_iqfr bv1_001930_aicq bv1_004150_qicq bv1_004350_wtoo bv1_004560_yjfk bv1_004590_mxoz bv1_004600_szrw bv1_004610_cxfz bv1_004840_ckcj bv1_004920_expa bv1_004930_wapg bv1_005410_ptis bv1_005600_asku bv1_008200_sgzq bv1_010240_yedn bv1_011030_pzmq bv1_011310_kojx bv1_012310_qonh bv1_012420_dchi bv1_015390_yyjm bv1_015710_pnwg
bv1_015860_hynr bv1_017380_cfcu bv1_019090_rims bv1_019540_deqm bv1_020680_ftta bv1_020940_guem bv1_021560_cwto bv1_021950_mggg bv1_021970_yuak bv1_021990_sapz bv1_022890_iikq bv2_023720_ezys bv2_023940_pwrn bv2_024180_rznk bv2_024380_cxzp bv2_024420_irxs bv2_024790_xoke bv2_025270_morf bv2_025480_npea bv2_026240_atez bv2_027100_wurp bv2_027820_pmtd bv2_027900_dprt bv2_027930_thkq bv2_027950_jjqx
bv2_027970_zpyw bv2_030170_sshk bv2_030270_owse bv2_030280_earp bv2_031070_kkta bv2_031810_ypjz bv2_032540_hsqg bv2_032680_imqz bv2_032780_yuht bv2_033140_gnpn bv2_033750_mkyn bv2_034350_iyxu bv2_034370_zaaa bv2_035320_ohoq bv2_035350_gdzn bv2_035890_ooug bv2_035920_exzy bv2_035940_jnuu bv2_035950_umss bv2_036000_waxk bv2_036910_pgri bv2_038630_zdog bv2_039200_zyfq bv2_042370_frtc bv2_044560_nuxd
bv2_045570_squr bv2_045690_ecef bv2_045990_dtgq bv2_047090_rjtn bv2_047730_wzdm bv3_050710_jzzu bv3_052610_iqcn bv3_052920_hcwy bv3_053450_aieg bv3_053500_xwyt bv3_054260_taxs bv3_054500_giht bv3_054710_wwpc bv3_054870_upym bv3_055100_fxjn bv3_055680_ezdc bv3_056500_yhac bv3_056510_xqqt bv3_057150_zsqe bv3_058000_apng bv3_058010_gshr bv3_058020_ywew bv3_058030_cwfu bv3_058060_safm bv3_058130_qhpi
bv3_058140_sryw bv3_058150_xdgr bv3_058160_mmsd bv3_058170_yhaq bv3_058180_kpyx bv3_058390_kpaa bv3_059030_cywe bv3_059820_anjj bv3_059830_ctrc bv3_059910_csuc bv3_060110_ygix bv3_060500_hicu bv3_060860_tjfu bv3_060970_xcos bv3_061150_mgpz bv3_061340_xzag bv3_062360_hkny bv3_063250_wech bv3_063620_swui bv3_067830_cjjn bv3_068000_epgt bv3_068060_ueya bv3_068380_fppt bv4_070860_jaya bv4_071120_ozrj
bv4_071450_xogk bv4_073960_jkja bv4_074560_moky bv4_074780_twop bv4_075360_ppwz bv4_075370_rrhm bv4_075400_fwsn bv4_075430_ixkd bv4_075440_qoom bv4_075450_usgx bv4_075460_fuxt bv4_075470_hqjo bv4_075550_iwdj bv4_075560_kfcz bv4_075570_aitz bv4_075600_xckp bv4_075610_zzxx bv4_075620_dncp bv4_077100_kaci bv4_077420_kruh bv4_078800_gnnn bv4_078930_joko bv4_079620_wxjf bv4_080890_hjjw bv4_080900_fedp
bv4_082460_iacs bv4_083250_opzf bv4_085240_dsja bv4_087260_yeqh bv4_090510_myqr bv4_090980_ghkj bv4_091090_rtak bv4_092340_smrf bv4_097070_wyjs bv4_097190_dehy bv5_098310_eior bv5_098490_qoet bv5_099370_fxzj bv5_099400_ijae bv5_099450_kjqk bv5_100530_wiki bv5_100950_ayxr bv5_101260_mcuq bv5_101670_xpru bv5_102020_wkwk bv5_103410_twgr bv5_104620_riur bv5_104650_ojmc bv5_106280_zmep bv5_107980_ophq
bv5_108340_uoqe bv5_108420_djtu bv5_108620_fzej bv5_111140_eazm bv5_111150_uqtm bv5_111200_catn bv5_111240_wuqd bv5_111480_zdip bv5_112590_xqdr bv5_114100_nsqa bv5_114170_mziy bv5_115250_wxah bv5_116850_przj bv5_117000_mhko bv5_117660_hnza bv5_118140_qcde bv5_119000_ajai bv5_119710_jest bv5_121910_tdqk bv5_123240_uoje bv5_124230_dppk bv5_124900_ghuu bv5_125130_wfph bv5_125530_nrqy bv6_127270_dipx
bv6_127460_ewwh bv6_130810_nscm bv6_130990_hsqh bv6_131340_fwxc bv6_131350_frer bv6_131360_jmcp bv6_131370_hjwf bv6_131900_kgwr bv6_133570_nwxn bv6_133870_ymkm bv6_134990_tuiy bv6_137450_pjpp bv6_138000_szwx bv6_138010_ehow bv6_138020_hfkk bv6_138030_hrck bv6_138040_pwtm bv6_138300_zanw bv6_138340_awpn bv6_138830_sgey bv6_139100_pnin bv6_139600_megx bv6_140580_fxjm bv6_140850_meiq bv6_141580_ozim
bv6_142450_tnrp bv6_142460_dhim bv6_142530_kkft bv6_143620_cnch bv6_145440_edoh bv6_145450_yntc bv6_145460_qdwn bv6_145490_pgrw bv6_146080_jsdg bv6_146210_sxcq bv6_146590_knhj bv6_146960_quca bv6_147660_fkrc bv6_148520_tzmc bv6_150070_iqhc bv6_150090_nhyf bv6_150100_wspm bv6_150170_oqyr bv6_151130_jrcw bv6_151710_ujnj bv6_151740_frza bv6_152560_hmiw bv6_153050_uaqg bv6_153360_huwe bv6_154390_ypki
bv6_154470_scmt bv6_154650_swfr bv6_154890_jepx bv6_155300_gcma bv6_156270_poxj bv7_156650_wyxm bv7_156710_xqwh bv7_156750_mxym bv7_157240_mjyd bv7_157300_nzga bv7_157730_wzhn bv7_160290_jjtn bv7_162090_dort bv7_162840_npek bv7_165620_ijii bv7_165660_efzf bv7_165890_mzaa bv7_166020_dxmn bv7_166310_uusq bv7_166430_zjey bv7_166660_uiiq bv7_166910_idmd bv7_166930_nrhh bv7_167150_kcpd bv7_167230_cete
bv7_167580_sucz bv7_168830_kahd bv7_168940_pnhe bv7_169720_pzws bv7_169950_mjpg bv7_169970_mkqe bv7_170320_iepa bv7_170330_ankc bv7_170700_tmwk bv7_171050_ygdn bv7_171280_inrt bv7_172030_ofam bv7_172780_cemo bv7_172980_iiao bv7_173340_rrrf bv7_173350_zsry bv7_173360_jooj bv7_173370_hdix bv7_173380_fmme bv7_173390_wqjc bv7_173800_yxri bv7_173960_oxgw bv7_174790_eqkf bv7_175370_wxrn bv7_176600_pmfd
bv7_177070_myzy bv7_177370_dhkf bv7_178000_uqur bv7_179680_cyoq bv7_179860_muam bv7_180670_dyex bv8_180950_cidq bv8_180990_qomj bv8_181050_zejn bv8_182480_ogre bv8_182490_pkon bv8_183100_jmyj bv8_185560_ixfj bv8_186780_wqey bv8_187300_ozks bv8_188320_rief bv8_189910_umnh bv8_190720_fjks bv8_191580_mswo bv8_191860_nfed bv8_192730_acrr bv8_193050_rpcp bv8_193440_wign bv8_193850_jacx bv8_195130_rykk
bv8_195140_rerm bv8_195510_znis bv8_196420_nanq bv8_196440_puch bv8_196460_snri bv8_197770_xrqy bv8_197780_fepz bv8_198480_edsx bv8_198740_ezix bv8_198870_cxym bv8_199300_reqr bv8_199490_dkhi bv8_200400_gwzz bv8_201460_tomm bv9_202710_keyx bv9_204070_fkcm bv9_204830_nkee bv9_205270_wzdx bv9_205340_ncmj bv9_205670_xuiq bv9_205680_hojt bv9_205690_zyww bv9_205990_josr bv9_206650_rmjd bv9_206780_haeh
bv9_207150_qsws bv9_208770_iwkr bv9_209920_ihrd bv9_210060_mexq bv9_211010_cmxy bv9_212460_tcmr bv9_212860_gqnp bv9_213400_rwok bv9_214070_oggu bv9_214880_nxhz bv9_214930_eeht bv9_215070_jgoo bv9_215120_mmwp bv9_216070_kken bv9_217010_ehmr bv9_217460_hftd bv9_217520_nime bv9_217590_neyw bv9_217940_kxya bv9_217950_noqj bv9_217970_opsy bv9_217980_kstj bv9_217990_tewe bv9_218000_dtqt bv9_218020_yahr
bv9_218030_cory bv9_219230_nsuf bv9_220510_cjsi bv9_220540_qhfe bv9_220850_qfqq bv9_220860_trmt bv9_223170_xpen bv9_224610_dduj bv_000490_zycn bv_001370_wxdy bv_002380_uwse bv_002600_mhch bv_003800_jpdz bv_004240_dhcc bv_008580_suqq bv_010520_hgdg bv_010740_jney bv_011700_hzec bv_011780_eues bv_011980_exsm bv_012160_sjdc bv_012900_zhot bv_013360_irfm bv_014060_jzds bv_014920_mznw
bv_015270_fmcj bv_015990_wtat bv_016570_otsr

Protein modification > phosphorylation > protein kinase (CDC7) (1):
bv5_105160_rjdd

Protein modification > phosphorylation > protein kinase (Haspin) (1):
bv4_079570_xazj

Protein modification > phosphorylation > bifunctional protein kinase and mRNA endoribonuclease (IRE) (2):
bv1_014280_dpau bv6_135950_eedc

Protein modification > phosphorylation > protein kinase (NAK) (3):
bv5_113740_hnrq, bv5_116400_jcwu, bv3_048210_tuuw

Protein modification > phosphorylation > protein kinase (NEK) (5):
bv3_061020_uqxg bv4_083660_worq bv5_119860_yrix bv4_072330_hunn bv7_171020_rdne

Protein modification > phosphorylation > protein kinase (SCY1) (1):
- bv1_009710_ogsf

Protein modification > phosphorylation > protein kinase (TTK) (1):
bv1_000250_wqjx

Protein modification > phosphorylation > protein kinase (ULK) (7):
- bv1_001970_eooz
- bv5_112680_otix
- bv_008830_aytx
- bv1_020270_otir
- bv8_191600_erxz
- bv6_133110_rmmq
- bv3_052030_adni

Protein modification > phosphorylation > protein kinase (VPS15) (1):
- bv8_197640_iytg

Protein modification > phosphorylation > protein kinase (WEE) (1):
- bv7_164020_qixy

Protein modification > phosphorylation > STE protein kinase superfamily (31):
- bv1_000400_zfic
- bv1_002660_sged
- bv3_056660_zdfx
- bv3_056750_gpsu
- bv3_070780_odiu
- bv4_081870_uxmo
- bv4_086810_ozwj
- bv4_088910_wjww
- bv4_089890_fypy
- bv5_103690_umfp
- bv5_103910_hqhp
- bv5_118250_fajy
- bv6_132530_edyz
- bv6_134510_ftsu
- bv6_136320_cinr
- bv7_157360_rfww
- bv7_171850_enuy
- bv7_175760_ijdh
- bv7_178890_egns
- bv8_185830_qseo
- bv8_189020_oaig
- bv8_189300_qxkz
- bv8_197680_cuiy
- bv8_199370_ouqu
- bv9_203210_pypp
- bv9_206000_gykw
- bv9_213810_deig
- bv_004310_eiqd
- bv_005890_tddx
- bv_008540_puhq
- bv_013110_okxw

Protein modification > phosphorylation > protein kinase (TLK) (1):
- bv7_171520_gqto

Protein modification > phosphorylation > atypical protein kinase (RIO) (2):
bv6_144180_imzi bv9_219540_cesk

Protein modification > phosphorylation > atypical protein kinase (ABC1) (17):
bv2_035090_fgsi bv2_045010_sser bv2_034760_pyct bv4_093350_amki bv7_160430_tnso bv6_139460_qytc bv2_038740_czcf bv1_021300_runx bv4_085790_egcm bv_008340_jotg bv9_206170_reor bv2_038350_nrrr bv2_023860_ifkk bv2_038010_xyjf bv1_013590_ewnq bv7_178320_yscm bv8_181340_fdzf

Protein modification > phosphorylation > bifunctional cGMP-dependent protein kinase and phosphatase (PKG) (1):
bv8_197060_nehz

Protein modification > phosphorylation > protein tyrosine phosphatase (PTP) superfamily (9):
- bv1_000680_rqfn
- bv1_000690_hitc
- bv4_090130_nund
- bv9_204230_mpjp
- bv4_075230_yppo
- bv_022060_oprc
- bv_022200_nsof
- bv8_185260_daod
- bv7_176520_xwin

Protein modification > phosphorylation > protein serine/threonine phosphatase superfamily (72):
bv1_009080_uztw, bv1_009620_irrt, bv1_014370_ynwg, bv2_023560_hukh, bv2_025410_kjqj, bv2_025590_xtkd, bv2_033200_kokn, bv2_033210_czwc, bv2_033220_qsoh, bv2_033240_kpqu, bv2_033360_manu, bv2_036680_rcae, bv2_043440_wnhq, bv2_043620_issn, bv2_044120_xzke, bv2_045020_rwza, bv3_048220_gzkd, bv3_049180_mxxi, bv3_051530_ujrj, bv3_052290_rcph, bv3_052340_kreu, bv3_053830_xwqx, bv4_071270_mqwu, bv4_075010_aycg, bv4_076220_ewfn,
bv4_076350_hgqf, bv4_083490_gwie, bv4_086840_rres, bv4_089300_wujk, bv4_096520_xqpd, bv5_099770_qkow, bv5_106390_zkix, bv5_110820_pyue, bv5_119940_ikmn, bv5_122340_gsnu, bv5_125040_oaoq, bv6_139680_yqyd, bv6_142240_neij, bv6_142520_gqzj, bv6_146870_pjyi, bv6_151180_zjui, bv6_151630_wxyh, bv6_151640_wgui, bv6_155320_fduu, bv7_156790_fwwi, bv7_158090_fwpy, bv7_165840_echw, bv7_171210_khso, bv7_171860_tona, bv7_173150_guey,
bv7_173230_chqm, bv7_173940_axnz, bv7_175080_oshw, bv7_179120_xqao, bv7_180020_dtgp, bv7_180800_ixih, bv8_190460_kyrm, bv8_192810_ggph, bv8_197200_xrpw, bv8_197440_jnqo, bv8_199360_xjkq, bv9_202340_qwfs, bv9_205230_uggx, bv9_208680_dutx, bv9_210500_nxpz, bv9_211380_kesw, bv9_213730_edtz, bv9_215060_ajar, bv9_223160_kwcd, bv_001760_fiqs, bv_008020_hcsn, bv_009270_eykt

Protein modification > phosphorylation > protein aspartate phosphatase superfamily (17):
bv2_023710_sjjc, bv2_047230_rnfp, bv3_058110_rawr, bv3_059220_axok, bv5_106200_mxzx, bv5_123800_oiiq, bv6_145730_gfqn, bv6_149820_mjst, bv6_150850_qrzc, bv7_160450_hzcf, bv7_160460_npmi, bv8_183610_cnzg, bv8_188610_mfze, bv8_201030_coay, bv9_206290_issz, bv9_222440_jgjt, bv_003850_chzu

Protein modification > phosphorylation > protein dual-specifity phosphatase families (6):
bv2_037100_yjco, bv3_058320_jmyz, bv3_063070_gigt, bv5_113330_migc, bv6_147050_qiou, bv9_204470_ikpp

Protein modification > phosphorylation > CMGC protein kinase superfamily (59):
- bv1_004190_pnzx
- bv1_005700_swxz
- bv1_006940_paof
- bv1_012560_yxwm
- bv1_013800_omfh
- bv1_017430_nsyc
- bv1_020320_gttr
- bv2_023690_jgcs
- bv2_040160_oqpm
- bv2_043860_idgm
- bv3_049430_uyyd
- bv3_058860_ccxu
- bv4_074410_gdcm
- bv4_078040_ouej
- bv4_078300_oxgy
- bv4_079770_ttkx
- bv4_082760_qpem
- bv4_087780_icga
- bv4_095340_cxsz
- bv4_096720_ruom
- bv5_100010_onxe
- bv5_110640_gugq
- bv5_111950_momh
- bv5_112070_reoj
- bv5_112200_huhc
- bv5_113020_infe
- bv5_114140_yfoj
- bv5_122350_enzf
- bv5_124150_sffh
- bv5_124980_ckye
- bv6_127880_usqz
- bv6_128030_scua
- bv6_135070_zhft
- bv6_135760_diwe
- bv6_142180_hfgh
- bv6_142360_doog
- bv6_145100_pqgq
- bv6_147030_qnas
- bv6_151410_rtzw
- bv6_155590_ugjw
- bv7_156770_rgsj
- bv7_160730_qxtp
- bv7_178580_waxn
- bv8_181040_gqru
- bv8_182980_jnau
- bv8_185210_yfwy
- bv8_188110_mcho
- bv8_188960_tmqu
- bv8_192040_ttuh
- bv8_196820_shcg
- bv8_201500_qdfs
- bv8_201510_qqnp
- bv9_205010_ppux
- bv9_207310_dnmp
- bv9_207340_gwwz
- bv9_209060_sdag
- bv9_210750_usxf
- bv9_225480_kcss
- bv_009240_oiqy

Protein modification > phosphorylation > CK protein kinase superfamily (10):
- bv3_048870_jxsz
- bv9_212200_kzfq
- bv4_071510_wmrx
- bv8_199220_jgpr
- bv5_121240_hxss
- bv8_196990_guwj
- bv3_056210_sufi
- bv7_170360_zgza
- bv2_032650_wwti
- bv4_096510_zyeg

Protein modification > phosphorylation > CAMK protein kinase superfamily (59):
- bv1_001080_nsyq
- bv1_002320_rzqd
- bv1_002420_qgwp
- bv1_005170_piut
- bv1_007970_epto
- bv1_008630_pooe
- bv1_015250_semt
- bv2_029990_tjst
- bv2_036610_jxag
- bv2_037140_qyjg
- bv3_049100_psio
- bv3_054920_podx
- bv3_063140_rdum
- bv3_066650_zfyr
- bv3_070340_kzap
- bv4_072770_yjiu
- bv4_073820_foar
- bv4_077520_cgwg
- bv4_081060_eomp
- bv4_083500_djwd
- bv4_084120_kqpu
- bv4_088370_qyuw
- bv4_092860_ofcr
- bv5_099670_nyya
- bv5_102740_astf
- bv5_105400_zmyx
- bv5_108920_fgau
- bv5_109120_dxzt
- bv5_110320_inqt
- bv5_115380_ycts
- bv6_130630_prrx
- bv6_134440_odhw
- bv6_134600_gdoe
- bv6_138530_ywks
- bv6_154500_dksz
- bv7_157470_urmk
- bv7_157500_hcry
- bv7_170080_nuon
- bv7_175690_geds
- bv7_175720_xxez
- bv8_180970_ioka
- bv8_180980_ezxd
- bv8_184410_acpy
- bv8_186280_dhxf
- bv8_187980_dmti
- bv8_194320_yard
- bv8_198820_tmod
- bv9_205410_fkcd
- bv9_207100_waxj
- bv9_207630_dcpg
- bv9_212210_mowd
- bv9_215750_yqnm
- bv9_217210_wxcq
- bv9_218570_fxdy
- bv9_223070_htro
- bv_000320_ddpx
- bv_006440_yrzx
- bv_008780_unmy
- bv_031200_pgkn

Protein modification > phosphorylation > AGC protein kinase superfamily (23):
bv1_017720_jmcm, bv2_034320_pkgi, bv2_036150_uicj, bv2_038690_dqpw, bv2_040750_pozt, bv3_048900_hjga, bv3_055890_dxrz, bv3_062740_uoju, bv4_072270_ioit, bv4_090880_aeoh, bv4_095850_rakf, bv5_121250_mzji, bv6_143900_jtej, bv7_156780_jipr, bv7_159940_yqef, bv7_174900_kkgj, bv7_176510_ecpj, bv8_184290_nogz, bv8_195020_qsiz, bv9_216030_imyp, bv_005580_xtwf, bv_007440_gdzd, bv_012040_tnfp

Protein modification > phosphorylation > protein kinase (Aurora) (3):
- bv6_153260_nnfj
- bv2_032910_fdft
- bv8_195480_umzi

Protein modification > phosphorylation > protein kinase (BUB) (1):
- bv9_205190_dxpd

Protein modification > phosphorylation > protein kinase (BUD32) (1):
bv5_119680_zqnu

Identifier: 18.4
Parent bin: Protein modification
Child terms with annotated genes: Protein modification > phosphorylation > TKL protein kinase superfamily (403); Protein modification > phosphorylation > protein kinase (CDC7) (1); Protein modification > phosphorylation > protein kinase (Haspin) (1); Protein modification > phosphorylation > bifunctional protein kinase and mRNA endoribonuclease (IRE) (2); Protein modification > phosphorylation > protein kinase (NAK) (3); Protein modification > phosphorylation > protein kinase (NEK) (5); Protein modification > phosphorylation > protein kinase (SCY1) (1); Protein modification > phosphorylation > protein kinase (TTK) (1); Protein modification > phosphorylation > protein kinase (ULK) (7); Protein modification > phosphorylation > protein kinase (VPS15) (1); Protein modification > phosphorylation > protein kinase (WEE) (1); Protein modification > phosphorylation > STE protein kinase superfamily (31); Protein modification > phosphorylation > protein kinase (TLK) (1); Protein modification > phosphorylation > atypical protein kinase (RIO) (2); Protein modification > phosphorylation > atypical protein kinase (ABC1) (17); Protein modification > phosphorylation > bifunctional cGMP-dependent protein kinase and phosphatase (PKG) (1); Protein modification > phosphorylation > protein tyrosine phosphatase (PTP) superfamily (9); Protein modification > phosphorylation > protein serine/threonine phosphatase superfamily (72); Protein modification > phosphorylation > protein aspartate phosphatase superfamily (17); Protein modification > phosphorylation > protein dual-specifity phosphatase families (6); Protein modification > phosphorylation > CMGC protein kinase superfamily (59); Protein modification > phosphorylation > CK protein kinase superfamily (10); Protein modification > phosphorylation > CAMK protein kinase superfamily (59); Protein modification > phosphorylation > AGC protein kinase superfamily (23); Protein modification > phosphorylation > protein kinase (Aurora) (3); Protein modification > phosphorylation > protein kinase (BUB) (1); Protein modification > phosphorylation > protein kinase (BUD32) (1)
